Pyrimidine metabolism - Ooceraea biroi (clonal raider ant)
KEGG pathway obo00240
Organism: Ooceraea biroi (clonal raider ant) (Eukaryotes > Animals > Insects > Hymenoptera)
Projected from a reference pathway through KEGG orthologs, so not all of it need apply to this organism.
Class: Metabolism > Nucleotide metabolism

[Pyrimidine degradation, uracil => beta-alanine, thymine => 3-aminoisobutanoate (module M00046, complete in this genome)]
1. Uracil <=> 5,6-Dihydrouracil. 5,6-Dihydrouracil + NADP+ <=> Uracil + NADPH + H+ (R00978, EC 1.3.1.2). Catalysed by dihydropyrimidine dehydrogenase (NADP+): su(r) (105276392).
2. 5,6-Dihydrouracil <=> 3-Ureidopropionate. 5,6-Dihydrouracil + H2O <=> 3-Ureidopropionate (R02269, EC 3.5.2.2). Catalysed by dihydropyrimidinase: CRMP (105285591).
3. 3-Ureidopropionate => beta-Alanine. 3-Ureidopropionate + H2O <=> beta-Alanine + CO2 + Ammonia (R00905, EC 3.5.1.6). Catalysed by beta-ureidopropionase: pyd3 (105288229).
4. New starting compound: Thymine <=> (R)-5,6-Dihydrothymine. (R)-5,6-Dihydrothymine + NADP+ <=> Thymine + NADPH + H+ (R01415, EC 1.3.1.2). Catalysed by dihydropyrimidine dehydrogenase (NADP+): su(r).
5. (R)-5,6-Dihydrothymine <=> (R)-3-Ureidoisobutyrate. (R)-5,6-Dihydrothymine + H2O <=> (R)-3-Ureidoisobutyrate (R03055, EC 3.5.2.2). Catalysed by dihydropyrimidinase: CRMP.
6. (R)-3-Ureidoisobutyrate => (R)-3-Amino-2-methylpropanoate. (R)-3-Ureidoisobutyrate + H2O <=> (R)-3-Amino-2-methylpropanoate + CO2 + Ammonia (R04666, EC 3.5.1.6). Catalysed by beta-ureidopropionase: pyd3.

[Deoxyribonucleotide biosynthesis, ADP/GDP/CDP/UDP => dATP/dGTP/dCTP/dUTP (module M00053, complete in this genome)]
1. ADP => dADP. dADP + Thioredoxin disulfide + H2O <=> Thioredoxin + ADP (R02017, EC 1.17.4.1). Catalysed by ribonucleoside-diphosphate reductase subunit M1: 105276888, 105284986; ribonucleoside-diphosphate reductase subunit M2: 105286776, 113562445.
2. dADP => dATP. ATP + dADP <=> ADP + dATP (R01137, EC 2.7.4.6). Catalysed by nucleoside-diphosphate kinase: 105285852, nmdyn-D7 (105286111), awd (105288175).
3. New starting compound: GDP => dGDP. dGDP + Thioredoxin disulfide + H2O <=> GDP + Thioredoxin (R02019, EC 1.17.4.1). Catalysed by ribonucleoside-diphosphate reductase subunit M1: 105276888, 105284986; ribonucleoside-diphosphate reductase subunit M2: 105286776, 113562445.
4. dGDP => dGTP. ATP + dGDP <=> ADP + dGTP (R01857, EC 2.7.4.6). Catalysed by nucleoside-diphosphate kinase: 105285852, nmdyn-D7, awd.
5. New starting compound: CDP => dCDP. dCDP + Thioredoxin disulfide + H2O <=> Thioredoxin + CDP (R02024, EC 1.17.4.1). Catalysed by ribonucleoside-diphosphate reductase subunit M1: 105276888, 105284986; ribonucleoside-diphosphate reductase subunit M2: 105286776, 113562445.
6. dCDP <=> dCTP. ATP + dCDP <=> ADP + dCTP (R02326, EC 2.7.4.6). Catalysed by nucleoside-diphosphate kinase: 105285852, nmdyn-D7, awd.
7. New starting compound: UDP => dUDP. dUDP + Thioredoxin disulfide + H2O <=> Thioredoxin + UDP (R02018, EC 1.17.4.1). Catalysed by ribonucleoside-diphosphate reductase subunit M1: 105276888, 105284986; ribonucleoside-diphosphate reductase subunit M2: 105286776, 113562445.
8. dUDP <=> dUTP. ATP + dUDP <=> ADP + dUTP (R02331, EC 2.7.4.6). Catalysed by nucleoside-diphosphate kinase: 105285852, nmdyn-D7, awd.

[De novo pyrimidine biosynthesis, glutamine (+ PRPP) => UMP (module M00051, partly present)]
1. L-Glutamine => Carbamoyl phosphate. 2 ATP + L-Glutamine + HCO3- + H2O <=> 2 ADP + Orthophosphate + L-Glutamate + Carbamoyl phosphate (R00575, EC 6.3.5.5). Catalysed by carbamoyl-phosphate synthase / aspartate carbamoyltransferase / dihydroorotase: rudimentary (105280338).
2. Carbamoyl phosphate => N-Carbamoyl-L-aspartate. Carbamoyl phosphate + L-Aspartate <=> Orthophosphate + N-Carbamoyl-L-aspartate (R01397, EC 2.1.3.2). Catalysed by carbamoyl-phosphate synthase / aspartate carbamoyltransferase / dihydroorotase: rudimentary.
3. N-Carbamoyl-L-aspartate <=> (S)-Dihydroorotate. (S)-Dihydroorotate + H2O <=> N-Carbamoyl-L-aspartate (R01993, EC 3.5.2.3). Catalysed by carbamoyl-phosphate synthase / aspartate carbamoyltransferase / dihydroorotase: rudimentary.
4. (S)-Dihydroorotate <=> Orotate. (S)-Dihydroorotate + Quinone <=> Orotate + Hydroquinone (R01868, EC 1.3.5.2). Catalysed by dihydroorotate dehydrogenase: Dhod (105285022).
5. Orotate + 5-Phospho-alpha-D-ribose 1-diphosphate <=> Orotidine 5'-phosphate. Orotidine 5'-phosphate + Diphosphate <=> Orotate + 5-Phospho-alpha-D-ribose 1-diphosphate (R01870, EC 2.4.2.10). Catalysed by uridine monophosphate synthetase: r-l (105285121).
6. Orotidine 5'-phosphate => UMP. Orotidine 5'-phosphate <=> UMP + CO2 (R00965, EC 4.1.1.23). Catalysed by uridine monophosphate synthetase: r-l.

[Pyrimidine deoxyribonucleotide biosynthesis, UDP => dTTP (module M00938, partly present)]
1. UDP => dUDP. Reaction R02018 (105276888, 105284986, 105286776, 113562445), as in step 7 of module M00053.
2. dUDP <=> dUTP. Reaction R02331 (105285852, nmdyn-D7, awd), as in step 8 of module M00053.
3. dUTP => dUMP. Reaction R02100. No gene is listed for this step.
4. dUMP => dTMP. dUMP + 5,10-Methylenetetrahydrofolate <=> Dihydrofolate + dTMP (R02101, EC 2.1.1.45). Catalysed by thymidylate synthase: Ts (105282497).
5. dTMP => dTDP. ATP + dTMP <=> ADP + dTDP (R02094, EC 2.7.4.9). Catalysed by dTMP kinase: 105285141.
6. dTDP <=> dTTP. ATP + dTDP <=> ADP + dTTP (R02093, EC 2.7.4.6). Catalysed by nucleoside-diphosphate kinase: 105285852, nmdyn-D7, awd.

[Pyrimidine ribonucleotide biosynthesis, UMP => UDP/UTP,CDP/CTP (module M00052, partly present)]
1. UMP <=> UDP. ATP + UMP <=> ADP + UDP (R00158, EC 2.7.4.14). Catalysed by UMP-CMP kinase: Dak1 (105275481).
2. UDP <=> UTP. ATP + UDP <=> ADP + UTP (R00156, EC 2.7.4.6). Catalysed by nucleoside-diphosphate kinase: 105285852, nmdyn-D7, awd.
3. UTP => CTP. Reaction R00571 or R00573. No gene is listed for this step.
4. CTP <=> CDP. ATP + CDP <=> ADP + CTP (R00570, EC 2.7.4.6). Catalysed by nucleoside-diphosphate kinase: 105285852, nmdyn-D7, awd.

[Further reactions]
  UMP => Uridine. UMP + H2O <=> Uridine + Orthophosphate (R00963, EC 3.1.3.5). Catalysed by 5'-nucleotidase: Nt5b (105275195); 5'-nucleotidase: 105285031.
  Uridine => UMP. ATP + Uridine <=> ADP + UMP (R00964, EC 2.7.1.48). Catalysed by uridine kinase: 105277758, Uck (105280948).
  Uracil <=> Pseudouridine 5'-phosphate. Uracil + D-Ribose 5-phosphate <=> Pseudouridine 5'-phosphate + H2O (R01055, EC 4.2.1.70). Catalysed by pseudouridylate synthase / pseudouridine kinase: 105287694.
  Uridine => UMP. UTP + Uridine <=> UDP + UMP (R00967). Catalysed by uridine kinase: 105277758, Uck.
  Uridine => UMP. GTP + Uridine <=> GDP + UMP (R00968, EC 2.7.1.48). Catalysed by uridine kinase: 105277758, Uck.
  Uridine => UMP. ITP + Uridine <=> IDP + UMP (R00970). Catalysed by uridine kinase: 105277758, Uck.
  Uridine <=> Uracil. Uridine + Orthophosphate <=> Uracil + alpha-D-Ribose 1-phosphate (R01876, EC 2.4.2.3). Catalysed by uridine phosphorylase: 105283429.
  Uridine => UMP. dGTP + Uridine <=> dGDP + UMP (R01880). Catalysed by uridine kinase: 105277758, Uck.
  Uridine => UMP. dTTP + Uridine <=> dTDP + UMP (R02097). Catalysed by uridine kinase: 105277758, Uck.
  Uridine => UMP. dCTP + Uridine <=> dCDP + UMP (R02327). Catalysed by uridine kinase: 105277758, Uck.
  Uridine => UMP. dUTP + Uridine <=> dUDP + UMP (R02332). Catalysed by uridine kinase: 105277758, Uck.
  UDP => UMP. UDP + H2O <=> UMP + Orthophosphate (R00155, EC 3.6.1.6). Catalysed by ectonucleoside triphosphate diphosphohydrolase 5/6: NTPase (105278155); soluble calcium-activated nucleotidase 1: 105285209.
  dUMP => dUDP. ATP + dUMP <=> ADP + dUDP (R02098, EC 2.7.4.9). Catalysed by dTMP kinase: 105285141.
  dUMP => Deoxyuridine. dUMP + H2O <=> Deoxyuridine + Orthophosphate (R02102, EC 3.1.3.5, 3.1.3.89). Catalysed by 5'-nucleotidase: Nt5b; 5'-deoxynucleotidase: 105276010; 5'-nucleotidase: 105285031.
  Deoxyuridine => dUMP. ATP + Deoxyuridine <=> ADP + dUMP (R02099, EC 2.7.1.145). Catalysed by deoxynucleoside kinase: dnk (105275914), 105281382.
  Deoxyuridine <=> Uracil. Deoxyuridine + Orthophosphate <=> Uracil + 2-Deoxy-D-ribose 1-phosphate (R02484, EC 2.4.2.3). Catalysed by uridine phosphorylase: 105283429.
  dTMP => Thymidine. dTMP + H2O <=> Thymidine + Orthophosphate (R01569, EC 3.1.3.5, 3.1.3.89). Catalysed by 5'-nucleotidase: Nt5b; 5'-deoxynucleotidase: 105276010; 5'-nucleotidase: 105285031.
  Thymidine => dTMP. ATP + Thymidine <=> ADP + dTMP (R01567, EC 2.7.1.145). Catalysed by deoxynucleoside kinase: dnk, 105281382.
  Cytidine => CMP. ATP + Cytidine <=> ADP + CMP (R00513, EC 2.7.1.48). Catalysed by uridine kinase: 105277758, Uck.
  CMP => Cytidine. CMP + H2O <=> Cytidine + Orthophosphate (R00511, EC 3.1.3.5, 3.1.3.91). Catalysed by 5'-nucleotidase: Nt5b; 5'-nucleotidase: 105285031; 7-methylguanosine nucleotidase: cN-IIIB (105283845).
  Cytidine => CMP. UTP + Cytidine <=> UDP + CMP (R00516). Catalysed by uridine kinase: 105277758, Uck.
  CMP <=> CDP. ATP + CMP <=> ADP + CDP (R00512, EC 2.7.4.14). Catalysed by UMP-CMP kinase: Dak1.
  dCMP => dUMP. dCMP + H2O <=> dUMP + Ammonia (R01663, EC 3.5.4.12). Catalysed by dCMP deaminase: 105279294, 105279296, 105279319, 105286596, 113562024, 113562025, 113562026.
  dCMP => Deoxycytidine. dCMP + H2O <=> Deoxycytidine + Orthophosphate (R01664, EC 3.1.3.5, 3.1.3.89). Catalysed by 5'-nucleotidase: Nt5b; 5'-deoxynucleotidase: 105276010; 5'-nucleotidase: 105285031.
  Deoxycytidine => dCMP. ATP + Deoxycytidine <=> ADP + dCMP (R01666, EC 2.7.1.145). Catalysed by deoxynucleoside kinase: dnk, 105281382.
  dCMP <=> dCDP. ATP + dCMP <=> ADP + dCDP (R01665, EC 2.7.4.14). Catalysed by UMP-CMP kinase: Dak1.
  2'-Deoxy-5-hydroxymethylcytidine-5'-diphosphate => 2'-Deoxy-5-hydroxymethylcytidine-5'-triphosphate. 2'-Deoxy-5-hydroxymethylcytidine-5'-diphosphate + ATP <=> 2'-Deoxy-5-hydroxymethylcytidine-5'-triphosphate + ADP (R00139, EC 2.7.4.6). Catalysed by nucleoside-diphosphate kinase: 105285852, nmdyn-D7, awd.
  Deoxycytidine => Deoxyuridine. Deoxycytidine + H2O <=> Deoxyuridine + Ammonia (R02485, EC 3.5.4.5). Catalysed by cytidine deaminase: 105276127.
  Cytidine => CMP. GTP + Cytidine <=> GDP + CMP (R00517, EC 2.7.1.48). Catalysed by uridine kinase: 105277758, Uck.
  Cytidine => CMP. dATP + Cytidine <=> dADP + CMP (R01548). Catalysed by uridine kinase: 105277758, Uck.
  Cytidine => Uridine. Cytidine + H2O <=> Uridine + Ammonia (R01878, EC 3.5.4.5). Catalysed by cytidine deaminase: 105276127.
  Cytidine => CMP. dGTP + Cytidine <=> dGDP + CMP (R02091). Catalysed by uridine kinase: 105277758, Uck.
  Cytidine => CMP. dCTP + Cytidine <=> dCDP + CMP (R02371). Catalysed by uridine kinase: 105277758, Uck.
  Cytidine => CMP. dUTP + Cytidine <=> dUDP + CMP (R02372). Catalysed by uridine kinase: 105277758, Uck.
  P1,P4-Bis(5'-uridyl) tetraphosphate => UTP. P1,P4-Bis(5'-uridyl) tetraphosphate + H2O <=> UTP + UMP (R00969, EC 3.6.1.17). Catalysed by bis(5'-nucleosidyl)-tetraphosphatase: Apf (105276354).
  Pseudouridine => Pseudouridine 5'-phosphate. ATP + Pseudouridine <=> ADP + Pseudouridine 5'-phosphate (R03315, EC 2.7.1.83). Catalysed by pseudouridylate synthase / pseudouridine kinase: 105287694.

[Modules complete in this genome]
  Pyrimidine degradation, uracil => beta-alanine, thymine => 3-aminoisobutanoate (M00046)
  Deoxyribonucleotide biosynthesis, ADP/GDP/CDP/UDP => dATP/dGTP/dCTP/dUTP (M00053)
